Pathway: Biosynthesis of various plant secondary metabolites - Thiomicrospira microaerophila
KEGG pathway tmh00999
Organism: Thiomicrospira microaerophila (Prokaryotes > Bacteria > other Gammaproteobacteria > Thiomicrospira)
Projected from a reference pathway through KEGG orthologs, so not all of it need apply to this organism.
Class: Metabolism > Biosynthesis of other secondary metabolites

Reactions:
L-Methionine => S-Adenosyl-L-methionine. Orthophosphate + Diphosphate + S-Adenosyl-L-methionine <=> ATP + L-Methionine + H2O (R00177, EC 2.5.1.6). Catalysed by S-adenosylmethionine synthetase: JX580_01795.
3-Dehydroshikimate => 3,5-Dehydroshikimate. 3-Dehydroshikimate + NADP+ <=> 3,5-Dehydroshikimate + NADPH + H+ (R12885, EC 1.1.1.25). Catalysed by shikimate dehydrogenase: aroE (JX580_10675).
